Osmoregulated periplasmic glucan (OPG) biosynthesis in Cereibacter changlensis JA139

Class: Glycan metabolism. Proteins placed by automatic annotation (unreviewed entries).

Other members. Genes: opgG (C5F48_16220, A0A2T4JRZ9), C5F48_14365 (A0A2T4JT00)
